Organism: Xenopus tropicalis

Receptors in cell-cell communication lists:
- ccr2: listed by ConnectomeDB2025; inferred from the human pair; PMID 27084102

Ligand: cytl1